Organism: Glycine max
Source: MapMan bin assignment (MapMan store resource 533)

Genes assigned to this bin (2):
- LOC100526864 (SAGA-associated factor 29 homolog A)
- LOC100807100 (SAGA-associated factor 29 homolog B)

MapMan bin: RNA biosynthesis > RNA polymerase II-dependent transcription > transcription co-activation > SAGA complex > HAT histone acetyltransferase module > component SGF29
Identifier: 15.3.4.3.1.4
Parent bin: RNA biosynthesis > RNA polymerase II-dependent transcription > transcription co-activation > SAGA complex > HAT histone acetyltransferase module
